MapMan bin: DNA damage response > nucleotide excision repair (NER) > global genome nucleotide excision repair (GG-NER) > multifunctional centrin (CEN1/2)
Species: Digitaria exilis
Database: MapMan bin assignment (PLAZA 5.0)
Identifier: 14.6.1.1
Parent bin: DNA damage response > nucleotide excision repair (NER) > global genome nucleotide excision repair (GG-NER)

Genes assigned to this bin (5):
- Dexi2A01G0033440
- Dexi2B01G0032210
- Dexi9A01G0024070
- Dexi9B01G0024070
- DexiUA01G0010340
